MapMan bin: Protein modification > protein folding > nascent polypeptide chaperone (TF)
Species: Cucumis sativus L.
Database: MapMan bin assignment (PLAZA 5.0)
Identifier: 18.13.3
Parent bin: Protein modification > protein folding

Genes assigned to this bin (1):
- CsaV3_3G004800
